A KEGG organism pathway
Organism: Purpureocillium takamizusanense (Eukaryotes > Fungi > Ascomycetes > Sordariomycetes)
Genes are placed on KEGG's reference pathway by orthology. The organism may not use every step.

Reaction sequence 1
1) (Glc)2 (GlcNAc)2 (Man)9 (Asn)1 => (Glc)1 (GlcNAc)2 (Man)9 (Asn)1. H2O + G00171 <=> D-Glucose + G00010 (R05980, EC 3.2.1.207). Catalysed by mannosyl-oligosaccharide alpha-1,3-glucosidase: ROT2 (JDV02_004863).
2) (Glc)1 (GlcNAc)2 (Man)9 (Asn)1 => (GlcNAc)2 (Man)9 (Asn)1. H2O + G00010 <=> D-Glucose + G00011 (R05981, EC 3.2.1.207). Catalysed by mannosyl-oligosaccharide alpha-1,3-glucosidase: ROT2.
3) (GlcNAc)2 (Man)9 (Asn)1 => (GlcNAc)2 (Man)8 (Asn)1. H2O + G00011 <=> D-Mannose + G10694 (R06722, EC 3.2.1.209). Catalysed by endoplasmic reticulum Man9GlcNAc2 1,2-alpha-mannosidase: MNS1 (JDV02_007186).
4) (GlcNAc)2 (Man)8 (Asn)1 => (GlcNAc)2 (Man)5 (Asn)1. G10694 + 3 H2O <=> G00012 + 3 D-Mannose (R12479, EC 3.2.1.113). Catalysed by mannosyl-oligosaccharide alpha-1,2-mannosidase: JDV02_002337, JDV02_002419, JDV02_002479, JDV02_003995, JDV02_004419, JDV02_007350.
5) (GlcNAc)2 (Man)5 (Asn)1 => (GlcNAc)2 (Man)9 (Asn)1. GDP-D-mannose + G10694 <=> GDP + G01813 (R08599, EC 2.4.1.232). Catalysed by alpha 1,6-mannosyltransferase: JDV02_000482.

Further reactions
- (Glc)3 (GlcNAc)2 (Man)9 (PP-Dol)1 + Protein asparagine => Dolichyl diphosphate + (Glc)3 (GlcNAc)2 (Man)9 (Asn)1. Protein asparagine + G00008 <=> Dolichyl diphosphate + G00009 (R05976, EC 2.4.99.18). Catalysed by dolichyl-diphosphooligosaccharide---protein glycosyltransferase: STT3 (JDV02_001323); dolichyl-diphosphooligosaccharide---protein glycosyltransferase subunit 1 (ribophorin I): OST1 (JDV02_001439); dolichyl-diphosphooligosaccharide---protein glycosyltransferase subunit 2 (ribophorin II): JDV02_009004; dolichyl-diphosphooligosaccharide---protein glycosyltransferase subunit DAD1/OST2: OST2 (JDV02_001190); dolichyl-diphosphooligosaccharide---protein glycosyltransferase subunit 3/6: OST3 (JDV02_002135); dolichyl-diphosphooligosaccharide---protein glycosyltransferase subunit DDOST/WBP1: WBP1 (JDV02_000325).
- UDP-N-acetyl-D-glucosamine + N-Acetyl-D-glucosaminyldiphosphodolichol <=> UDP + N,N'-Chitobiosyldiphosphodolichol (R05970, EC 2.4.1.141). Catalysed by beta-1,4-N-acetylglucosaminyltransferase: ALG13 (JDV02_006760).
- GDP-D-mannose + N,N'-Chitobiosyldiphosphodolichol <=> GDP + G00003 (R05972, EC 2.4.1.142). Catalysed by beta-1,4-mannosyltransferase: ALG1 (JDV02_007828).
- GDP-D-mannose + G00003 <=> GDP + G00004 (R05973, EC 2.4.1.132). Catalysed by alpha-1,3/alpha-1,6-mannosyltransferase: ALG2 (JDV02_010414).
- G00005 + GDP-D-mannose <=> G10526 + GDP (R06127, EC 2.4.1.131). Catalysed by alpha-1,2-mannosyltransferase: ALG11 (JDV02_005962).
- G10526 + GDP-D-mannose <=> G00006 + GDP (R06128, EC 2.4.1.131). Catalysed by alpha-1,2-mannosyltransferase: ALG11.
- GDP-D-mannose + G00004 <=> GDP + G00005 (R06238, EC 2.4.1.257). Catalysed by alpha-1,3/alpha-1,6-mannosyltransferase: ALG2.
- Dolichyl phosphate D-mannose + G00006 <=> Dolichyl phosphate + G10595 (R06258, EC 2.4.1.258). Catalysed by alpha-1,3-mannosyltransferase: ALG3 (JDV02_000015).
- Dolichyl phosphate D-mannose + G10596 <=> Dolichyl phosphate + G10597 (R06260, EC 2.4.1.260). Catalysed by alpha-1,6-mannosyltransferase: ECM39 (JDV02_001673).
- Dolichyl phosphate D-mannose + G10597 <=> Dolichyl phosphate + G00007 (R06261, EC 2.4.1.261). Catalysed by alpha-1,2-mannosyltransferase: ALG9 (JDV02_000136).

Interactions and regulation (reference wiring, genes placed by orthology)
- Key: -> activation, -| inhibition, => induced expression, =| repressed expression, --- binding, -+- dissociation, ..> indirect effect, -/- lost interaction, ... state change.
- MNS1 is linked to JDV02_002337 [MAN1A_C] group (JDV02_002337 [MAN1A_C], JDV02_002419 [MAN1A_C], JDV02_002479 [MAN1A_C], JDV02_003995 [MAN1A_C], JDV02_004419 [MAN1A_C], JDV02_007350 [MAN1A_C]) (relation type not given)

Other genes on the map
- MNN9 (JDV02_001108): Initiation-specific alpha-1,6-mannosyltransferase [K05529; EC 2.4.1.232]
- MNN10 (JDV02_001075): alpha-1,6-mannosyltransferase [K05531; EC 2.4.1.-]
- MNN11 (JDV02_002564): putative alpha-1,6-mannosyltransferase mnn11 [K05532; EC 2.4.1.-]
- ANP1 (JDV02_006470): Mannan polymerase II complex anp1 subunit [K05533; EC 2.4.1.-]
- NAG2_1 (JDV02_002935): Beta-N-acetylhexosaminidase [K12373; EC 3.2.1.52]
- HEX1 (JDV02_008846): Beta-N-acetylhexosaminidase [K12373; EC 3.2.1.52]
- JDV02_009761: uncharacterized protein [K12373; EC 3.2.1.52]
- JDV02_010021: Beta-N-acetylhexosaminidase [K12373; EC 3.2.1.52]

This pathway is Various types of N-glycan biosynthesis - Purpureocillium takamizusanense.
KEGG pathway ptkz00513
Class: Metabolism > Glycan biosynthesis and metabolism

Modules complete in this genome
- N-glycosylation by oligosaccharyltransferase (M00072)
